Ligand: c4bpa
Organism: Xenopus tropicalis

Receptors in cell-cell communication lists:
1. cd40: listed by ConnectomeDB2025; inferred from the human pair; PMID 12818164
2. fcer2: listed by ConnectomeDB2025; inferred from the human pair; PMID 1386409
3. lrp1: listed by ConnectomeDB2025; inferred from the human pair; PMID 11705989